A KEGG organism pathway
Organism: Rhizobium rosettiformans (Prokaryotes > Bacteria > Alphaproteobacteria > Rhizobium)
Derived from the reference map by orthology, which does not show that the pathway is active here.

Reaction sequence 1
(1) Tetrahydrofolate <=> 5,10-Methylenetetrahydrofolate. 5,10-Methylenetetrahydrofolate + Glycine + H2O <=> Tetrahydrofolate + L-Serine (R00945, EC 2.1.2.1). Catalysed by glycine hydroxymethyltransferase: D4A92_14815.
(2) 5,10-Methylenetetrahydrofolate <=> 5,10-Methenyltetrahydrofolate. 5,10-Methylenetetrahydrofolate + NADP+ <=> 5,10-Methenyltetrahydrofolate + NADPH (R01220, EC 1.5.1.5). Catalysed by methylenetetrahydrofolate dehydrogenase (NADP+) / methenyltetrahydrofolate cyclohydrolase: folD (D4A92_10370), folD (D4A92_23785).
(3) 5,10-Methenyltetrahydrofolate <=> 10-Formyltetrahydrofolate. 5,10-Methenyltetrahydrofolate + H2O <=> 10-Formyltetrahydrofolate + H+ (R01655, EC 3.5.4.9). Catalysed by methylenetetrahydrofolate dehydrogenase (NADP+) / methenyltetrahydrofolate cyclohydrolase: folD.
(4) 10-Formyltetrahydrofolate <=> Tetrahydrofolate. Tetrahydrofolate + Formate + ATP <=> ADP + Orthophosphate + 10-Formyltetrahydrofolate (R00943, EC 6.3.4.3). Catalysed by formate--tetrahydrofolate ligase: D4A92_20765.

Further reactions
- 5-Methyltetrahydrofolate <=> Tetrahydrofolate. 5-Methyltetrahydrofolate + L-Homocysteine <=> Tetrahydrofolate + L-Methionine (R00946, EC 2.1.1.13). Catalysed by 5-methyltetrahydrofolate--homocysteine methyltransferase: bmt (D4A92_17305), D4A92_17660, D4A92_19545.
- Tetrahydrofolate <=> 5,10-Methylenetetrahydrofolate. [Protein]-S8-aminomethyldihydrolipoyllysine + Tetrahydrofolate <=> Dihydrolipoylprotein + 5,10-Methylenetetrahydrofolate + Ammonia (R04125, EC 2.1.2.10). Catalysed by glycine cleavage system T protein (aminomethyltransferase): gcvT (D4A92_16470).
- 5,10-Methylenetetrahydrofolate <=> Dihydrofolate. dUMP + 5,10-Methylenetetrahydrofolate <=> Dihydrofolate + dTMP (R02101, EC 2.1.1.45). Catalysed by thymidylate synthase: D4A92_19030, D4A92_24595.
- Dihydrofolate <=> Tetrahydrofolate. Tetrahydrofolate + NAD+ <=> Dihydrofolate + NADH + H+ (R00936, EC 1.5.1.3). Catalysed by dihydrofolate reductase: D4A92_19025.
- Dihydrofolate <=> Tetrahydrofolate. Tetrahydrofolate + NADP+ <=> Dihydrofolate + NADPH + H+ (R00939, EC 1.5.1.3). Catalysed by dihydrofolate reductase: D4A92_19025.
- 5,10-Methylenetetrahydrofolate => 5-Methyltetrahydrofolate. 5-Methyltetrahydrofolate + NAD+ <=> 5,10-Methylenetetrahydrofolate + NADH + H+ (R07168, EC 1.5.1.54). Catalysed by methylenetetrahydrofolate reductase (NADH): D4A92_17655, metF (D4A92_19395).
- 5,10-Methenyltetrahydrofolate => Folinic acid. Folinic acid <=> 5,10-Methenyltetrahydrofolate + H2O (R02300, EC 2.1.2.10). Catalysed by glycine cleavage system T protein (aminomethyltransferase): gcvT.
- Folinic acid => 5,10-Methenyltetrahydrofolate. ATP + Folinic acid + H+ <=> ADP + Orthophosphate + 5,10-Methenyltetrahydrofolate (R02301, EC 6.3.3.2). Catalysed by 5-formyltetrahydrofolate cyclo-ligase: D4A92_00735.
- 5,10-Methenyltetrahydrofolate => Tetrahydrofolate. 5'-Phosphoribosylglycinamide + 5,10-Methenyltetrahydrofolate + H2O <=> 5'-Phosphoribosyl-N-formylglycinamide + Tetrahydrofolate (R04326, EC 2.1.2.2). Catalysed by phosphoribosylglycinamide formyltransferase 1: D4A92_14645.
- 10-Formyltetrahydrofolate => Tetrahydrofolate. 10-Formyltetrahydrofolate + H2O <=> Formate + Tetrahydrofolate (R00944, EC 3.5.1.10). Catalysed by formyltetrahydrofolate deformylase: purU (D4A92_03490), purU (D4A92_23780).
- 10-Formyltetrahydrofolate => Tetrahydrofolate. L-Methionyl-tRNA + 10-Formyltetrahydrofolate <=> Tetrahydrofolate + N-Formylmethionyl-tRNA (R03940, EC 2.1.2.9). Catalysed by methionyl-tRNA formyltransferase: D4A92_08750.
- 10-Formyltetrahydrofolate <=> Tetrahydrofolate. 10-Formyltetrahydrofolate + 5'-Phosphoribosylglycinamide <=> Tetrahydrofolate + 5'-Phosphoribosyl-N-formylglycinamide (R04325, EC 2.1.2.2). Catalysed by phosphoribosylglycinamide formyltransferase 1: D4A92_14645.
- 10-Formyltetrahydrofolate <=> Tetrahydrofolate. 10-Formyltetrahydrofolate + 1-(5'-Phosphoribosyl)-5-amino-4-imidazolecarboxamide <=> Tetrahydrofolate + 1-(5'-Phosphoribosyl)-5-formamido-4-imidazolecarboxamide (R04560, EC 2.1.2.3). Catalysed by phosphoribosylaminoimidazolecarboxamide formyltransferase / IMP cyclohydrolase: purH (D4A92_05890).
- Folate => Tetrahydrofolate. Tetrahydrofolate + 2 NAD+ <=> Folate + 2 NADH + 2 H+ (R00937, EC 1.5.1.3). Catalysed by dihydrofolate reductase: D4A92_19025.
- Folate => Tetrahydrofolate. Tetrahydrofolate + 2 NADP+ <=> Folate + 2 NADPH + 2 H+ (R00940, EC 1.5.1.3). Catalysed by dihydrofolate reductase: D4A92_19025.
- Folate <=> Dihydrofolate. Dihydrofolate + NAD+ <=> Folate + NADH + H+ (R02235, EC 1.5.1.3). Catalysed by dihydrofolate reductase: D4A92_19025.
- Folate <=> Dihydrofolate. Dihydrofolate + NADP+ <=> Folate + NADPH + H+ (R02236, EC 1.5.1.3). Catalysed by dihydrofolate reductase: D4A92_19025.

Compounds on the reference map, across all species
Tetrahydrofolate; 5,10-Methylenetetrahydrofolate; 10-Formyltetrahydrofolate; Dihydrofolate; 5-Methyltetrahydrofolate; 5,10-Methenyltetrahydrofolate; Folate; 5-Formiminotetrahydrofolate; Folinic acid

Name of this pathway: One carbon pool by folate - Rhizobium rosettiformans
KEGG pathway rros00670
Class: Metabolism > Metabolism of cofactors and vitamins

Modules complete in this genome
- C1-unit interconversion, prokaryotes (M00140)
- Betaine biosynthesis, choline => betaine (M00555)
- Glycine cleavage system (M00621)

Related pathways
- Folate biosynthesis
